Organism: Arabidopsis thaliana
Source: MapMan bin assignment (MapMan store resource 532)

Genes assigned to this bin (5):
ATMIN7, AT3G60860, AT4G38200, EDA10, AT4G35380

MapMan bin: Vesicle trafficking > retrograde trafficking > Coat protein I (COPI) coatomer machinery > coat protein recruiting > ARF-GTPase guanyl-nucleotide exchange > ARF-GEF factor (BIG)
Identifier: 22.2.1.2.2.2
Parent bin: Vesicle trafficking > retrograde trafficking > Coat protein I (COPI) coatomer machinery > coat protein recruiting > ARF-GTPase guanyl-nucleotide exchange
